L-kynurenine degradation in Pseudooceanicola atlanticus

Class: Amino-acid degradation. Proteins placed by automatic annotation (unreviewed entries).

Sub-pathway: L-alanine and anthranilate from L-kynurenine
Step 1 of 1: kynureninase (EC 3.7.1.3). Genes: ATO9_15370 (A0A0A0ED13)
  3-hydroxy-L-kynurenine + H2O = 3-hydroxyanthranilate + L-alanine + H(+) [RHEA:25143]
  L-kynurenine + H2O = anthranilate + L-alanine + H(+) [RHEA:16813]
